One subsystem of AGORA2 Cardiobacterium valvarum F0432, a genome-scale metabolic model of Cardiobacterium valvarum F0432, version 2.01: 18 reactions and 15 genes.

reaction | equation | compartment | EC | gene rule | PMID
5-deoxyadenosine nuclosidase | 5-Deoxyadenosine + Water -> 5-deoxyribose + Adenine | cytosol | - | - | -
Adenosylmethionine Decarboxylase | S-Adenosyl-L-methionine + proton -> S-Adenosylmethioninamine + Carbon dioxide | cytosol | 4.1.1.50 | HMPREF9080_RS11470 | -
arginine decarboxylase | L-arginine + proton -> agmatinium(2+) + Carbon dioxide | cytosol | 4.1.1.19 | HMPREF9080_RS08515 | -
agmatinase | agmatinium(2+) + Water -> Putrescine + Urea | cytosol | 3.5.3.11 | HMPREF9080_RS05015 | -
Carbamate kinase | ATP + Carbon dioxide + Ammonium <-> ADP + Carbamoyl phosphate + 2 proton | cytosol | 2.7.2.2 | HMPREF9080_RS10445 or HMPREF9080_RS04700 | -
L-Erythro-4-Hydroxyglutamate:2-Oxoglutarate Aminotransferase | 2-Oxoglutarate + erythro-4-hydroxy-L-glutamate(1-) -> 4-hydroxy-2-oxoglutarate(2-) + L-glutamate | cytosol | 2.6.1.1 | HMPREF9080_RS05090 or HMPREF9080_RS00335 | -
2-dehydro-3-deoxy-phosphogluconate aldolase | 4-hydroxy-2-oxoglutarate(2-) <-> glyoxylate + Pyruvate | cytosol | 4.1.2.14 | HMPREF9080_RS08435 and HMPREF9080_RS08435 | -
glutamate 5-kinase | ATP + L-glutamate -> ADP + L-Glutamate 5-phosphate | cytosol | 2.7.2.11 | HMPREF9080_RS07950 | -
Glutamate-5-semialdehyde dehydrogenase, reversible | L-Glutamate 5-phosphate + proton + Nicotinamide adenine dinucleotide phosphate - reduced <-> L-Glutamate 5-semialdehyde + Nicotinamide adenine dinucleotide phosphate + hydrogenphosphate | cytosol | 1.2.1.41 | HMPREF9080_RS07955 | -
methylthioadenosine nucleosidase | 5-Methylthioadenosine + Water -> 5-Methylthio-D-ribose + Adenine | cytosol | 3.2.2.16 | HMPREF9080_RS07575 and HMPREF9080_RS07575 | -
L-ProlineNADP+ 5-oxidoreductase | Nicotinamide adenine dinucleotide phosphate + L-proline <-> 1-Pyrroline-5-carboxylate + 2 proton + Nicotinamide adenine dinucleotide phosphate - reduced | cytosol | 1.5.1.2 | HMPREF9080_RS06700 | -
L-ProlineNAD+ 5-Oxidoreductase | Nicotinamide adenine dinucleotide + L-proline -> 1-Pyrroline-5-carboxylate + 2 proton + Nicotinamide adenine dinucleotide - reduced | cytosol | 1.5.1.2, 1.5.99.8 | HMPREF9080_RS06700 | -
Proline Dehydrogenase | Flavin adenine dinucleotide oxidized + L-proline -> 1-Pyrroline-5-carboxylate + Flavin adenine dinucleotide reduced + proton | cytosol | 1.5.-.-, 1.5.99.8 | HMPREF9080_RS01670 | -
Proline dehydrogenase (trans-4-Hydroxy-L-proline) | trans-4-hydroxy-L-proline + Flavin adenine dinucleotide oxidized <-> L-1-Pyrroline-3-hydroxy-5-carboxylate + Flavin adenine dinucleotide reduced + proton | cytosol | 1.5.99.8 | HMPREF9080_RS01670 | -
Glutathionylspermidine amidase | Glutathionylspermidine + Water -> Reduced glutathione + Spermidine | cytosol | 3.5.1.78 | HMPREF9080_RS04925 | -
Glutathionylspermidine synthetase | ATP + Reduced glutathione + Spermidine -> ADP + Glutathionylspermidine + proton + hydrogenphosphate | cytosol | 6.3.1.8 | HMPREF9080_RS04925 | -
Spermidine acetyltransferase | Acetyl-CoA + Spermidine -> N(1)-acetylspermidinium(2+) + Coenzyme A + proton | cytosol | 2.3.1.57 | HMPREF9080_RS04780 | -
Spermidine acetyltransferase (N8) | Acetyl-CoA + Spermidine -> Coenzyme A + proton + N(8)-acetylspermidinium(2+) | cytosol | 2.3.1.57, 2.6.1.29 | HMPREF9080_RS04780 | -

Subsystem: Arginine and proline metabolism